AGORA2 Propionibacterium jensenii DSM 20535: Galactose metabolism
Organism: Propionibacterium jensenii DSM 20535
6 reactions and 8 genes.
Reactions are grouped by the subsystem they have in other AGORA2 strains.

- 2-Dehydro-3-deoxy-D-galactonate 6-phosphate <-> Glyceraldehyde 3-phosphate + Pyruvate in the cytoplasm. 2-dehydro-3-deoxy-6-phosphogalactonate aldolase (EC 4.1.2.21), encoded by g.207245.CDS.900. MetaNetX MNXR55208.
- H2O + Lactose -> D-Galactose + D-glucose in the cytoplasm. b-galactosidase (EC 3.2.1.23), encoded by g.207245.CDS.97 or g.207245.CDS.97. MetaNetX MNXR93705.
- ATP + D-Galactose -> ADP + D-galactopyranose 1-phosphate + H+ in the cytoplasm. Galactokinase (EC 2.7.1.6), encoded by g.207245.CDS.40 or g.207245.CDS.477. MetaNetX MNXR32659.
- D-galactopyranose 1-phosphate + UDPglucose <-> D-Glucose 1-phosphate + UDP-D-galactose(2-) in the cytoplasm. UDPglucose-Hexose-1-Phosphate Uridylyltransferase (EC 2.7.7.12), no gene assigned. KEGG R00955; MetaNetX MNXR105090.
- D-Glucose 1-phosphate + H+ + UTP <-> Diphosphate + UDPglucose in the cytoplasm. UTP-Glucose-1-Phosphate Uridylyltransferase (EC 2.7.7.9), encoded by g.207245.CDS.592 or g.207245.CDS.2475. MetaNetX MNXR69105.
- UDPglucose <-> UDP-D-galactose(2-) in the cytoplasm. UDPglucose 4-Epimerase (EC 5.1.3.2), encoded by g.207245.CDS.331 or g.207245.CDS.367. KEGG R00291; MetaNetX MNXR105057.